A KEGG organism pathway
Organism: Nitratifractor salsuginis (Prokaryotes > Bacteria > Campylobacterota > Nitratifractor)
Genes are placed on KEGG's reference pathway by orthology. The organism may not use every step.

## Reactions
L-Glutamate <=> Ammonia + 2-Oxoglutarate. L-Glutamate + NADP+ + H2O <=> 2-Oxoglutarate + Ammonia + NADPH + H+ (R00248, EC 1.4.1.13, 1.4.1.4). Catalysed by glutamate dehydrogenase (NADP+): Nitsa_1921; glutamate synthase (NADPH) large chain: Nitsa_1451; glutamate synthase (NADPH) small chain: Nitsa_1450.
L-Glutamine + 2-Oxoglutarate => L-Glutamate. 2 L-Glutamate + NADP+ <=> L-Glutamine + 2-Oxoglutarate + NADPH + H+ (R00114, EC 1.4.1.13). Catalysed by glutamate synthase (NADPH) large chain: Nitsa_1451; glutamate synthase (NADPH) small chain: Nitsa_1450.
L-Glutamate => L-Glutamine. ATP + L-Glutamate + Ammonia <=> ADP + Orthophosphate + L-Glutamine (R00253, EC 6.3.1.2). Catalysed by glutamine synthetase: Nitsa_0688.
L-Glutamine => Ammonia + L-Glutamate. L-Glutamine + H2O <=> L-Glutamate + Ammonia (R00256, EC 3.5.1.2, 6.3.5.5). Catalysed by carbamoyl-phosphate synthase large subunit: Nitsa_1222, Nitsa_1536; carbamoyl-phosphate synthase small subunit: Nitsa_1943; phosphoribosylformylglycinamidine synthase subunit PurQ / glutaminase: Nitsa_1512.
L-Glutamine => Carbamoyl phosphate. 2 ATP + L-Glutamine + HCO3- + H2O <=> 2 ADP + Orthophosphate + L-Glutamate + Carbamoyl phosphate (R00575, EC 6.3.5.5). Catalysed by carbamoyl-phosphate synthase large subunit: Nitsa_1222, Nitsa_1536; carbamoyl-phosphate synthase small subunit: Nitsa_1943.
2-Oxoglutaramate => 2-Oxoglutarate. 2-Oxoglutaramate + H2O <=> 2-Oxoglutarate + Ammonia (R00269, EC 3.5.1.3). Catalysed by omega-amidase: Nitsa_0020.
L-Glutamine => D-Glucosamine 6-phosphate. L-Glutamine + D-Fructose 6-phosphate <=> L-Glutamate + D-Glucosamine 6-phosphate (R00768, EC 2.6.1.16). Catalysed by glutamine---fructose-6-phosphate transaminase (isomerizing): Nitsa_0569.
L-Glutamine => 5-Phosphoribosylamine. 5-Phosphoribosylamine + Diphosphate + L-Glutamate <=> L-Glutamine + 5-Phospho-alpha-D-ribose 1-diphosphate + H2O (R01072, EC 2.4.2.14). Catalysed by amidophosphoribosyltransferase: Nitsa_0667.
2-Oxosuccinamate => Oxaloacetate. 2-Oxosuccinamate + H2O <=> Oxaloacetate + Ammonia (R00348, EC 3.5.1.3). Catalysed by omega-amidase: Nitsa_0020.
L-Aspartate <=> Oxaloacetate. L-Aspartate + 2-Oxoglutarate <=> Oxaloacetate + L-Glutamate (R00355, EC 2.6.1.1). Catalysed by aspartate aminotransferase: Nitsa_1490.
L-Aspartate => Oxaloacetate. L-Aspartate + H2O + Oxygen <=> Oxaloacetate + Ammonia + Hydrogen peroxide (R00357, EC 1.4.3.16). Catalysed by L-aspartate oxidase: Nitsa_0423.
L-Asparagine => L-Aspartate. L-Asparagine + H2O <=> L-Aspartate + Ammonia (R00485, EC 3.5.1.1). Catalysed by L-asparaginase: Nitsa_1342.
L-Aspartate <=> L-Asparagine. ATP + L-Aspartate + L-Glutamine + H2O <=> AMP + Diphosphate + L-Asparagine + L-Glutamate (R00578, EC 6.3.5.4). Catalysed by asparagine synthase (glutamine-hydrolysing): Nitsa_2058.
L-Aspartate => N6-(1,2-Dicarboxyethyl)-AMP. GTP + IMP + L-Aspartate <=> GDP + Orthophosphate + N6-(1,2-Dicarboxyethyl)-AMP (R01135, EC 6.3.4.4). Catalysed by adenylosuccinate synthase: Nitsa_1945.
N6-(1,2-Dicarboxyethyl)-AMP => Fumarate. N6-(1,2-Dicarboxyethyl)-AMP <=> Fumarate + AMP (R01083, EC 4.3.2.2). Catalysed by adenylosuccinate lyase: Nitsa_0067.
L-Aspartate => N-Carbamoyl-L-aspartate. Carbamoyl phosphate + L-Aspartate <=> Orthophosphate + N-Carbamoyl-L-aspartate (R01397, EC 2.1.3.2). Catalysed by aspartate carbamoyltransferase catalytic subunit: Nitsa_0283.
L-Aspartate => N-(L-Arginino)succinate. ATP + L-Citrulline + L-Aspartate <=> AMP + Diphosphate + N-(L-Arginino)succinate (R01954, EC 6.3.4.5). Catalysed by argininosuccinate synthase: Nitsa_1142.
N-(L-Arginino)succinate => Fumarate. N-(L-Arginino)succinate <=> Fumarate + L-Arginine (R01086, EC 4.3.2.1). Catalysed by argininosuccinate lyase: Nitsa_0314.

## Compounds on the reference map, across all species
Ammonia; Pyruvate; L-Glutamate; 2-Oxoglutarate; Oxaloacetate; L-Alanine; Succinate; L-Aspartate; L-Glutamine; Fumarate; L-Asparagine; Citrate; Carbamoyl phosphate; Succinate semialdehyde; 4-Aminobutanoate; D-Glucosamine 6-phosphate; D-Aspartate; N-Carbamoyl-L-aspartate; 2-Oxoglutaramate; N-Acetyl-L-aspartate; 2-Oxosuccinamate; 5-Phosphoribosylamine; N-(L-Arginino)succinate; N6-(1,2-Dicarboxyethyl)-AMP; (S)-1-Pyrroline-5-carboxylate; N-Acetylaspartylglutamate; beta-Citryl-L-glutamate; N-Acetylaspartylglutamylglutamate

Name of this pathway: Alanine, aspartate and glutamate metabolism - Nitratifractor salsuginis
KEGG pathway nsa00250
Class: Metabolism > Amino acid metabolism

## Related pathways
Glycolysis / Gluconeogenesis; Citrate cycle (TCA cycle); Arginine biosynthesis; Purine metabolism; Pyrimidine metabolism; Glycine, serine and threonine metabolism; Monobactam biosynthesis; Lysine biosynthesis; Arginine and proline metabolism; Histidine metabolism; beta-Alanine metabolism; Cyanoamino acid metabolism; D-Amino acid metabolism; Glutathione metabolism; Amino sugar and nucleotide sugar metabolism; Pyruvate metabolism; Glyoxylate and dicarboxylate metabolism; Butanoate metabolism; C5-Branched dibasic acid metabolism; Nicotinate and nicotinamide metabolism; Pantothenate and CoA biosynthesis; Porphyrin metabolism; Nitrogen metabolism
